One subsystem of AGORA2 Neisseria macacae ATCC 33926, a genome-scale metabolic model of Neisseria macacae ATCC 33926, version 2.01: 14 reactions and 16 genes.
Reactions are grouped by the subsystem they have in other AGORA2 strains.

1. L-aspartate oxidase, EC 1.4.3.16
   L-aspartate + Water + O2 => Hydrogen peroxide + Ammonium + Oxaloacetate  (cytoplasm)
   Genes: g.28897.CDS.551 or g.28897.CDS.997
   MetaNetX MNXR81763

2. L-aspartate oxidase, EC 1.4.3.16
   L-aspartate + O2 => Hydrogen peroxide + proton + Iminoaspartate  (cytoplasm)
   Genes: 997348.4.391.peg or 997348.4.943.peg
   MetaNetX MNXR81767

3. quinolinate synthase, EC 4.1.99.-
   Dihydroxyacetone phosphate + Iminoaspartate => 2 Water + hydrogenphosphate + quinolinate(2-)  (cytoplasm)
   Genes: 997348.4.390.peg
   MetaNetX MNXR84092

4. Nicotinate-Nucleotide Diphosphorylase (Carboxylating), EC 2.4.2.19
   2 proton + 5-Phospho-alpha-D-ribose 1-diphosphate + quinolinate(2-) => Carbon dioxide + Nicotinate D-ribonucleotide + Diphosphate  (cytoplasm)
   Genes: 997348.4.388.peg
   Rhea 12736; KEGG R03348; MetaNetX MNXR101980

5. Nicotinate-Nucleotide Adenylyltransferase, EC 2.7.7.1, 2.7.7.18
   ATP + proton + Nicotinate D-ribonucleotide => Deamino-NAD+ + Diphosphate  (cytoplasm)
   Genes: 997348.4.2130.peg
   Rhea 22863; KEGG R03005; MetaNetX MNXR101978

6. NAD synthase (nh3), EC 6.3.1.5, 6.3.5.1
   ATP + Deamino-NAD+ + Ammonium => AMP + proton + Nicotinamide adenine dinucleotide + Diphosphate  (cytoplasm)
   Genes: 997348.4.1627.peg
   Rhea 21191; KEGG R00189; MetaNetX MNXR101897

7. Nicotinate-nucleotide dimethylbenzimidazole phosphoribosyltransferase, EC 2.4.2.21
   5,6-Dimethylbenzimidazole + Nicotinate D-ribonucleotide => N1-(5-Phospho-alpha-D-ribosyl)-5,6-dimethylbenzimidazole + proton + Nicotinate  (cytoplasm)
   MetaNetX MNXR3837

8. NAPRTase, EC 2.4.2.11
   proton + Nicotinate + 5-Phospho-alpha-D-ribose 1-diphosphate => Nicotinate D-ribonucleotide + Diphosphate  (cytoplasm)
   Genes: g.28897.CDS.1303
   MetaNetX MNXR101910

9. NAD Kinase, EC 2.7.1.23
   ATP + Nicotinamide adenine dinucleotide => ADP + proton + Nicotinamide adenine dinucleotide phosphate  (cytoplasm)
   Genes: g.28897.CDS.1210
   Rhea 18632; KEGG R00104; MetaNetX MNXR101882

10. NAD kinase (dTTP), EC 2.7.1.23
   dTTP + Nicotinamide adenine dinucleotide => dTDP + proton + Nicotinamide adenine dinucleotide phosphate  (cytoplasm)
   Genes: g.28897.CDS.1210
   MetaNetX MNXR94325

11. nicotinamide-nucleotide adenylyltransferase, EC 2.7.7.1, 2.7.7.18
   ATP + proton + NMN => Nicotinamide adenine dinucleotide + Diphosphate  (cytoplasm)
   Genes: g.28897.CDS.2151
   Rhea 21363; KEGG R00137; MetaNetX MNXR95841

12. NMN phosphatase, EC 3.1.3.2
   ADP + proton + NMN => ATP + N-Ribosylnicotinamide  (cytoplasm)
   Genes: g.28897.CDS.351
   MetaNetX MNXR4644

13. nicotinamidase, EC 3.5.1.19
   Water + Nicotinamide => Nicotinate + Ammonium  (cytoplasm)
   Genes: g.28897.CDS.2429 or g.28897.CDS.2319
   MetaNetX MNXR83458

14. NAD(P) transhydrogenase (B-specific), EC 1.6.1.1
   Nicotinamide adenine dinucleotide + Nicotinamide adenine dinucleotide phosphate - reduced <=> Nicotinamide adenine dinucleotide - reduced + Nicotinamide adenine dinucleotide phosphate  (cytoplasm)
   Genes: g.28897.CDS.994 or g.28897.CDS.266
   MetaNetX MNXR3771

Subsystem: NAD metabolism